UDP-N-acetyl-alpha-D-glucosamine biosynthesis in Campylobacter estrildidarum

Class: Nucleotide-sugar biosynthesis. Proteins placed by automatic annotation (unreviewed entries).

Sub-pathway: UDP-N-acetyl-alpha-D-glucosamine from N-acetyl-alpha-D-glucosamine 1-phosphate
Step 1 of 1: UDP-N-acetylglucosamine diphosphorylase (EC 2.7.7.23); glucosamine-1-phosphate N-acetyltransferase (EC 2.3.1.157). Genes: glmU (CQA69_06625, A0A4U7BM88)
  N-acetyl-alpha-D-glucosamine 1-phosphate + UTP + H(+) = UDP-N-acetyl-alpha-D-glucosamine + diphosphate [RHEA:13509]
  alpha-D-glucosamine 1-phosphate + acetyl-CoA = N-acetyl-alpha-D-glucosamine 1-phosphate + CoA + H(+) [RHEA:13725]
